A KEGG organism pathway
Organism: Sorex fumeus (smoky shrew) (Eukaryotes > Animals > Mammals > Eulipotyphla)
Genes are placed on KEGG's reference pathway by orthology. The organism may not use every step.

[Interactions and regulation (reference wiring, genes placed by orthology)]
* Key: -> activation, -| inhibition, => induced expression, =| repressed expression, --- binding, -+- dissociation, ..> indirect effect, -/- lost interaction, ... state change.
* RSPO1 group (RSPO1, RSPO2, RSPO3, RSPO4, 130030310 [RSPO4]) is linked to LGR4/LGR5/LGR6 (relation type not given)
* RSPO1 group -| RNF43; ZNRF3
* ZNRF3 -| FZD2 group (FZD2, FZD3, FZD4, FZD5, FZD8, FZD6, FZD7, FZD1, FZD9, FZD10)
* FZD2 group ..> DVL2/DVL3/DVL1
* DVL2/DVL3/DVL1 -| GSK3B
* DVL2/DVL3/DVL1 --- CSNK2A1 group (CSNK2A1, CSNK2A2, CSNK2B, 130017031 [CSNK2A], 130030156 [CSNK2A], 130038334 [CSNK2A], 130038339 [CSNK2A], 130038341 [CSNK2A], 130038342 [CSNK2A], 130038343 [CSNK2A], 130038344 [CSNK2A], 130038345 [CSNK2A], 130038346 [CSNK2A], 130038347 [CSNK2A], 130038350 [CSNK2A])
* GSK3B --- FRAT2
* GSK3B -| CTNNB1 (phosphorylation)
* FRAT2 --- DVL2/DVL3/DVL1
* CTNNB1 -> TCF7 group (TCF7, TCF7L1, TCF7L2, LEF1)
* TCF7 group => MYC; JUN; FOSL1; CCND1/CCND2/CCND3; PPARD; MMP7
* RNF43 -| FZD2 group
* PORCN -> WNT2 group (WNT2, WNT2B, WNT4, WNT5B, WNT5A, WNT6, WNT7B, WNT7A, WNT9A, WNT9B, WNT10A, WNT10B, WNT11, WNT16, WNT1)
* WNT2 group -> FZD2 group; LRP6/LRP5
* LRP6/LRP5 --- FZD2 group
* CER1 -| WNT2 group
* NOTUM -| WNT2 group
* SFRP1 group (SFRP1, SFRP2, FRZB, SFRP4, 130039190 [SFRP4]) -| WNT2 group; FZD2 group
* PRKACA/PRKACB --- PSEN1
* PRKACA/PRKACB -| GSK3B
* PRKACA/PRKACB phosphorylates CTNNB1
* PSEN1 -> CTNNB1
* CSNK1A1/130019966 [CSNK1A]/130039256 [CSNK1A] --- AXIN1/AXIN2; CTNNB1
* AXIN1/AXIN2 --- CSNK1E; DVL2/DVL3/DVL1; GSK3B; APC2/APC; CTNNB1
* APC2/APC --- CTNNB1; DVL2/DVL3/DVL1
* LZTS2 -| CTNNB1
* MAP3K7 phosphorylates NLK
* NLK -| TCF7 group (phosphorylation)
* CHD8 -| CTNNB1
* RUVBL1 --- TCF7 group; CTNNB1
* SMAD4 -> TCF7 group
* CREBBP/EP300 --- TCF7 group
* WIF1 -| WNT2 group
* DKK2/DKK4/DKK1 -| LRP6/LRP5
* SOST -| LRP6/LRP5
* BAMBI -> LRP6/LRP5; FZD2 group (binding/association)
* BAMBI -> DVL2/DVL3/DVL1
* APCDD1 -| WNT2 group; LRP6/LRP5
* NKD1 -> DVL2/DVL3/DVL1
* NKD1 -| DVL2/DVL3/DVL1
* DVL2/DVL3/DVL1 ..> RAC1 group (RAC1, RAC2, RAC3, 130029695 [RAC1])
* DVL2/DVL3/DVL1 --- VANGL2/VANGL1; PRICKLE1 group (PRICKLE1, PRICKLE4, PRICKLE3, PRICKLE2)
* PRICKLE1 group --- VANGL2/VANGL1
* RAC1 group -> MAPK10 group (MAPK10, MAPK9, TMPRSS12, MAPK8)
* SENP2 -| DVL2/DVL3/DVL1
* TP53 ..> SIAH1/130039407 [SIAH1]/130045229 [SIAH1]
* SIAH1/130039407 [SIAH1]/130045229 [SIAH1] --- CACYBP; CTNNB1
* CACYBP --- SKP1
* SKP1 --- TBL1XR1/TBL1X
* TBL1XR1/TBL1X --- APC2/APC
* TBL1XR1/TBL1X ubiquitinates CTNNB1
* APC2/APC --- SKP1
* FBXW11/BTRC ubiquitinates CTNNB1
* FBXW11/BTRC --- SKP1
* SKP1 --- CUL1
* CUL1 --- RBX1
* CTNNBIP1 -| CTNNB1
* MCC -| CCAR2
* CCAR2 -| SIRT1
* SIRT1 -| CTNNB1
* SOX17 -| TCF7 group
* CTBP2/CTBP1 -| TCF7 group
* TLE2 group (TLE2, TLE6, TLE3, TLE7, 130027974 [GRO], 130027975 [GRO]) -| TCF7 group
* CTNND2 -| TCF7 group
* RHOA ..> MAPK10 group
* RHOA -+- DAAM1/DAAM2
* RHOA -> ROCK2
* DAAM1/DAAM2 --- DVL2/DVL3/DVL1
* WNT11 -> FZD2 group
* FZD2 group --- GPC4; ROR1/ROR2; RYK
* INVS --- DVL2/DVL3/DVL1
* WNT5B/WNT5A -> FZD2 group
* FZD2 group ..> PLCB1 group (PLCB1, PLCB4, PLCB3, PLCB2)
* PLCB1 group is linked to CAMK2B group (CAMK2B, CAMK2G, CAMK2D, CAMK2A), PPP3CB group (PPP3CB, PPP3CA, PPP3CC, PPP3R2, PPP3R1, 130029548 [PPP3C]) and PRKCA/PRKCB/PRKCG via Calcium cation
* PPP3CB group dephosphorylates NFATC1 group (NFATC1, NFATC2, NFATC3, NFATC4)

[Genes]
* PORCN (130036695): (RefSeq) protein-serine O-palmitoleoyltransferase porcupine isoform X1 [K00181; EC 2.3.1.250]
* WNT2 (130027705): wingless-type MMTV integration site family, member 2 [K00182]
* WNT2B (130046225): wingless-type MMTV integration site family, member 2 [K00182]
* WNT4 (130031673): wingless-type MMTV integration site family, member 4 [K00408]
* WNT5B (130027219): wingless-type MMTV integration site family, member 5 [K00444]
* WNT5A (130037543): wingless-type MMTV integration site family, member 5 [K00444]
* WNT6 (130021030): wingless-type MMTV integration site family, member 6 [K00445]
* WNT7B (130016349): wingless-type MMTV integration site family, member 7 [K00572]
* WNT7A (130037677): wingless-type MMTV integration site family, member 7 [K00572]
* WNT9A (130021610): wingless-type MMTV integration site family, member 9 [K01064]
* WNT9B (130035094): wingless-type MMTV integration site family, member 9 [K01064]
* WNT10A (130021028): wingless-type MMTV integration site family, member 10 [K01357]
* WNT10B (130029219): wingless-type MMTV integration site family, member 10 [K01357]
* WNT11 (130025248): wingless-type MMTV integration site family, member 11 [K01384]
* MMP7 (130024177): (RefSeq) matrilysin [K01397; EC 3.4.24.23]
* WNT16 (130027672): wingless-type MMTV integration site family, member 16 [K01558]
* CER1 (130026539): cerberus 1 [K01645]
* WIF1 (130038962): WNT inhibitory factor 1 [K01691]
* APC2 (130022044): adenomatosis polyposis coli protein [K02085]
* APC (130046137): adenomatosis polyposis coli protein [K02085]
* CTNNB1 (130037347): catenin beta 1 [K02105]
* AXIN1 (130042912): axin 1 [K02157]
* DKK2 (130023747): dickkopf 1/2/4 [K02165]
* DKK4 (130026201): dickkopf 1/2/4 [K02165]
* DKK1 (130029722): dickkopf 1/2/4 [K02165]
* SFRP1 (130025996): secreted frizzled-related protein 1 [K02166]
* SFRP2 (130028386): secreted frizzled-related protein 2 [K02176]
* SFRP4 (130022702): secreted frizzled-related protein 4 [K02185]
* 130039190: secreted frizzled-related protein 4 [K02185]
* FZD2 (130035757): frizzled 2 [K02235]
* FZD3 (130023429): frizzled 3 [K02329]
* DVL2 (130024421): segment polarity protein dishevelled [K02353]
* DVL3 (130030159): segment polarity protein dishevelled [K02353]
* DVL1 (130036525): segment polarity protein dishevelled [K02353]
* FZD4 (130036908): frizzled 4 [K02354]
* FZD5 (130020919): frizzled 5/8 [K02375]
* FZD8 (130043093): frizzled 5/8 [K02375]
* FZD6 (130019401): frizzled 6 [K02376]
* FZD7 (130021038): frizzled 1/7 [K02432]
* FZD1 (130027530): frizzled 1/7 [K02432]
* TCF7 (130032858): transcription factor 7 [K02620]
* PRKCA (130035553): (RefSeq) protein kinase C alpha type [K02677; EC 2.7.11.13]
* FZD9 (130017558): frizzled 9/10 [K02842]
* FZD10 (130024818): frizzled 9/10 [K02842]
* LRP6 (130024767): (RefSeq) low-density lipoprotein receptor-related protein 6 isoform X1 [K03068]
* LRP5 (130039991): (RefSeq) low-density lipoprotein receptor-related protein 5 [K03068]
* GSK3B (130018567): (RefSeq) glycogen synthase kinase-3 beta isoform X1 [K03083; EC 2.7.11.26]
* SKP1 (130032853): (RefSeq) S-phase kinase-associated protein 1 [K03094]
* FRAT2 (130029584): frequently rearranged in advanced T-cell lymphomas 2 [K03096]
* 130017031: casein kinase II subunit alpha-like [K03097; EC 2.7.11.1]
* CSNK2A1 (130017162): (RefSeq) casein kinase II subunit alpha isoform X1 [K03097; EC 2.7.11.1]
* 130030156: casein kinase II subunit alpha isoform X1 [K03097; EC 2.7.11.1]
* 130038334: casein kinase II subunit alpha-like [K03097; EC 2.7.11.1]
* 130038339: casein kinase II subunit alpha-like [K03097; EC 2.7.11.1]
* 130038341: casein kinase II subunit alpha-like [K03097; EC 2.7.11.1]
* 130038342: casein kinase II subunit alpha-like [K03097; EC 2.7.11.1]
* 130038343: casein kinase II subunit alpha-like [K03097; EC 2.7.11.1]
* 130038344: casein kinase II subunit alpha-like [K03097; EC 2.7.11.1]
* 130038345: casein kinase II subunit alpha-like [K03097; EC 2.7.11.1]
* 130038346: casein kinase II subunit alpha-like [K03097; EC 2.7.11.1]
* 130038347: casein kinase II subunit alpha-like [K03097; EC 2.7.11.1]
* 130038350: casein kinase II subunit alpha-like [K03097; EC 2.7.11.1]
* CSNK2A2 (130044072): (RefSeq) casein kinase II subunit alpha' [K03097; EC 2.7.11.1]
* CSNK2B (130035541): casein kinase II subunit beta [K03115]
* WNT1 (130029220): wingless-type MMTV integration site family, member 1 [K03209]
* NKD1 (130043867): naked cuticle [K03213]
* SENP2 (130030100): (RefSeq) sentrin-specific protease 2 isoform X1 [K03345; EC 3.4.22.68]
* CUL1 (130016042): cullin 1 [K03347]
* FBXW11 (130021496): F-box and WD-40 domain protein 1/11 [K03362]
* BTRC (130029500): F-box and WD-40 domain protein 1/11 [K03362]
* RBX1 (130044857): (RefSeq) E3 ubiquitin-protein ligase RBX1 [K03868; EC 2.3.2.32]
* LGR5 (130038850): leucine-rich repeat-containing G protein-coupled receptor 5 [K04308]
* LGR4 (130043859): leucine-rich repeat-containing G protein-coupled receptor 4 [K04309]
* PRKACA (130028691): cAMP-dependent protein kinase catalytic subunit alpha [K04345; EC 2.7.11.11]
* PRKACB (130032069): cAMP-dependent protein kinase catalytic subunit beta isoform X1 [K04345; EC 2.7.11.11]
* PPP3CB (130022570): (RefSeq) serine\/threonine-protein phosphatase 2B catalytic subunit beta isoform isoform X1 [K04348; EC 3.1.3.16]
* PPP3CA (130023492): (RefSeq) protein phosphatase 3 catalytic subunit alpha isoform X1 [K04348; EC 3.1.3.16]
* PPP3CC (130028341): (RefSeq) serine\/threonine-protein phosphatase 2B catalytic subunit gamma isoform [K04348; EC 3.1.3.16]
* 130029548: LOW QUALITY PROTEIN: serine\/threonine-protein phosphatase 2B catalytic subunit beta isoform-like [K04348; EC 3.1.3.16]
* MYC (130021243): Myc proto-oncogene protein [K04377]
* AXIN2 (130035256): axin 2 [K04385]
* 130029695: ras-related C3 botulinum toxin substrate 1-like [K04392]
* RAC1 (130036647): (RefSeq) ras-related C3 botulinum toxin substrate 1 [K04392]
* MAP3K7 (130033436): (RefSeq) mitogen-activated protein kinase kinase kinase 7 isoform X1 [K04427; EC 2.7.11.25]
* MAPK10 (130020584): (RefSeq) mitogen-activated protein kinase 10 isoform X1 [K04440; EC 2.7.11.24]
* MAPK9 (130024883): (RefSeq) mitogen-activated protein kinase 9 isoform X1 [K04440; EC 2.7.11.24]
* TMPRSS12 (130029124): (RefSeq) LOW QUALITY PROTEIN: transmembrane protease serine 12 [K04440; EC 2.7.11.24]
* MAPK8 (130038554): (RefSeq) mitogen-activated protein kinase 8 isoform X1 [K04440; EC 2.7.11.24]
* NFATC1 (130039625): nuclear factor of activated T-cells, cytoplasmic 1 [K04446]
* JUN (130031088): transcription factor AP-1 [K04448]
* TP53 (130024222): tumor protein p53 [K04451]
* NLK (130035271): (RefSeq) serine\/threonine-protein kinase NLK [K04468; EC 2.7.11.24]
* TCF7L1 (130026040): transcription factor 7-like 1 [K04490]
* TCF7L2 (130029493): transcription factor 7-like 2 [K04491]
* LEF1 (130023479): lymphoid enhancer-binding factor 1 [K04492]
* CTNNBIP1 (130020375): beta-catenin-interacting protein 1 (inhibitor of beta-catenin and Tcf-4) [K04493]
* CHD8 (130041130): chromodomain helicase DNA binding protein 8 [K04494; EC 5.6.2.-]
* SOX17 (130020530): transcription factor SOX17 (SOX group F) [K04495]
* CTBP2 (130015929): (RefSeq) C-terminal-binding protein 2 [K04496; EC 1.1.1.428]
* CTBP1 (130030106): (RefSeq) C-terminal-binding protein 1 isoform X1 [K04496; EC 1.1.1.428]
* TLE2 (130022152): groucho [K04497]
* TLE6 (130022526): groucho [K04497]
* 130027974: groucho [K04497]
* 130027975: groucho [K04497]
* TLE3 (130042721): groucho [K04497]
* TLE7 (130043723): groucho [K04497]
* CREBBP (130042782): (RefSeq) CREB-binding protein isoform X1 [K04498; EC 2.3.1.48]
* EP300 (130044883): (RefSeq) histone acetyltransferase p300 [K04498; EC 2.3.1.48]
* RUVBL1 (130037549): (RefSeq) ruvB-like 1 [K04499; EC 5.6.2.4]
* SMAD4 (130045257): mothers against decapentaplegic homolog 4 [K04501]
* FOSL1 (130039974): fos-like antigen 1 [K04502]
* CCND1 (130039843): G1/S-specific cyclin-D1 [K04503]
* PPARD (130040255): peroxisome proliferator-activated receptor delta [K04504]
* PSEN1 (130041550): presenilin 1 [K04505; EC 3.4.23.-]
* 130039407: E3 ubiquitin-protein ligase SIAH1B-like [K04506; EC 2.3.2.27]
* SIAH1 (130043543): (RefSeq) E3 ubiquitin-protein ligase SIAH1 [K04506; EC 2.3.2.27]
* 130045229: E3 ubiquitin-protein ligase SIAH1A-like [K04506; EC 2.3.2.27]
* CACYBP (130017804): calcyclin binding protein [K04507]
* TBL1XR1 (130019905): transducin (beta)-like 1 [K04508]
* TBL1X (130023308): transducin (beta)-like 1 [K04508]
* VANGL2 (130045114): vang-like [K04510]
* VANGL1 (130046204): vang-like [K04510]
* PRICKLE1 (130027183): prickle [K04511]
* PRICKLE4 (130034410): prickle [K04511]
* PRICKLE3 (130036704): prickle [K04511]
* PRICKLE2 (130037253): prickle [K04511]
* DAAM1 (130041260): dishevelled associated activator of morphogenesis [K04512]
* DAAM2 (130044681): dishevelled associated activator of morphogenesis [K04512]
* RHOA (130037246): (RefSeq) transforming protein RhoA [K04513]
* CAMK2B (130022684): (RefSeq) calcium\/calmodulin-dependent protein kinase type II subunit beta isoform X1 [K04515; EC 2.7.11.17]
* CAMK2G (130022697): (RefSeq) calcium\/calmodulin-dependent protein kinase type II subunit gamma isoform X1 [K04515; EC 2.7.11.17]
* CAMK2D (130025960): (RefSeq) calcium\/calmodulin-dependent protein kinase type II subunit delta isoform X1 [K04515; EC 2.7.11.17]
* CAMK2A (130032947): (RefSeq) calcium\/calmodulin-dependent protein kinase type II subunit alpha isoform X1 [K04515; EC 2.7.11.17]
* CELSR1 (130016379): cadherin EGF LAG seven-pass G-type receptor 1 [K04600]
* CELSR2 (130015795): cadherin EGF LAG seven-pass G-type receptor 2 [K04601]
* 130037803: cadherin EGF LAG seven-pass G-type receptor 3 [K04602]
* ROR1 (130030986): (RefSeq) inactive tyrosine-protein kinase transmembrane receptor ROR1 [K05122; EC 2.7.10.1]
* ROR2 (130035592): (RefSeq) tyrosine-protein kinase transmembrane receptor ROR2 [K05123; EC 2.7.10.1]
* RYK (130030144): (RefSeq) tyrosine-protein kinase RYK isoform X1 [K05128; EC 2.7.10.1]
* PLCB1 (130030026): (RefSeq) 1-phosphatidylinositol 4,5-bisphosphate phosphodiesterase beta-1 isoform X1 [K05858; EC 3.1.4.11]
* PLCB4 (130030099): (RefSeq) 1-phosphatidylinositol 4,5-bisphosphate phosphodiesterase beta-4 isoform X1 [K05858; EC 3.1.4.11]
* PLCB3 (130039789): (RefSeq) 1-phosphatidylinositol 4,5-bisphosphate phosphodiesterase beta-3 [K05858; EC 3.1.4.11]
* PLCB2 (130041441): (RefSeq) 1-phosphatidylinositol 4,5-bisphosphate phosphodiesterase beta-2 [K05858; EC 3.1.4.11]
* PPP3R2 (130026302): serine/threonine-protein phosphatase 2B regulatory subunit [K06268]
* PPP3R1 (130036743): serine/threonine-protein phosphatase 2B regulatory subunit [K06268]
* RAC2 (130044849): (RefSeq) ras-related C3 botulinum toxin substrate 2 [K07860]
* RAC3 (130024916): (RefSeq) ras-related C3 botulinum toxin substrate 3 isoform X1 [K07861]
* GPC4 (130038417): glypican 4 [K08110]
* LGR6 (130019911): leucine-rich repeat-containing G protein-coupled receptor 6 [K08399]
* 130019966: casein kinase I-like [K08957; EC 2.7.11.1]
* CSNK1A1 (130032755): (RefSeq) casein kinase I isoform X1 [K08957; EC 2.7.11.1]
* 130039256: casein kinase I-like [K08957; EC 2.7.11.1]
* CSNK1E (130044790): (RefSeq) casein kinase I [K08960; EC 2.7.11.1]
* CCND2 (130018333): G1/S-specific cyclin-D2 [K10151]
* CCND3 (130034793): G1/S-specific cyclin-D3 [K10152]
* BAMBI (130040789): BMP and activin membrane-bound inhibitor [K10162]
* SIRT1 (130022695): (RefSeq) NAD-dependent protein deacetylase sirtuin-1 [K11411; EC 2.3.1.286]
* RNF43 (130035834): (RefSeq) E3 ubiquitin-protein ligase RNF43 [K15694; EC 2.3.2.27]
* ZNRF3 (130025774): (RefSeq) E3 ubiquitin-protein ligase ZNRF3 [K16273; EC 2.3.2.27]
* SOST (130035251): sclerostin [K16834]
* NFATC2 (130018814): nuclear factor of activated T-cells, cytoplasmic 2 [K17332]
* NFATC3 (130043821): nuclear factor of activated T-cells, cytoplasmic 3 [K17333]
* NFATC4 (130041574): nuclear factor of activated T-cells, cytoplasmic 4 [K17334]
* ROCK2 (130031562): (RefSeq) rho-associated protein kinase 2 isoform X1 [K17388; EC 2.7.11.39]
* RSPO1 (130032031): R-spondin 1 [K19471]
* INVS (130026278): inversin [K19626]
* PRKCB (130045897): (RefSeq) protein kinase C beta type isoform X1 [K19662; EC 2.7.11.13]
* PRKCG (130043464): (RefSeq) protein kinase C gamma type [K19663; EC 2.7.11.13]
* NOTUM (130024906): (RefSeq) palmitoleoyl-protein carboxylesterase NOTUM [K19882; EC 3.1.1.98]
* ANKRD6 (130033575): ankyrin repeat domain-containing protein 6 [K21435]
* CCN4 (130019365): (RefSeq) CCN family member 4 [K22471]
* RSPO2 (130020569): R-spondin 2 [K23097]
* RSPO3 (130034516): R-spondin 3 [K23098]
* RSPO4 (130017174): R-spondin 4 [K23099]
* 130030310: R-spondin 4 [K23099]
* CBY1 (130044776): protein chibby 1 [K23402]
* CTNND2 (130018359): catenin delta-2 [K23491]
* SMAD3 (130035370): mothers against decapentaplegic homolog 3 [K23605]
* FRZB (130020959): secreted frizzled-related protein 3 [K25481]
* CCDC88C (130041472): protein Daple [K25811]
* APCDD1 (130045216): protein APCDD1 [K25812]
* CCAR2 (130028316): cell cycle and apoptosis regulator protein 2 [K25816]
* LZTS2 (130029503): leucine zipper putative tumor suppressor 2 [K26471]
* MCC (130046131): colorectal mutant cancer protein [K26734]

This pathway is Wnt signaling pathway - Sorex fumeus (smoky shrew).
KEGG pathway sfum04310
Class: Environmental Information Processing > Signal transduction

Wnt proteins are secreted morphogens that are required for basic developmental processes, such as cell-fate specification, progenitor-cell proliferation and the control of asymmetric cell division, in many different species and organs. There are at least three different Wnt pathways: the canonical pathway, the planar cell polarity (PCP) pathway and the Wnt/Ca2+ pathway. In the canonical Wnt pathway, the major effect of Wnt ligand binding to its receptor is the stabilization of cytoplasmic beta-catenin through inhibition of the bea-catenin degradation complex. Beta-catenin is then free to enter the nucleus and activate Wnt-regulated genes through its interaction with TCF (T-cell factor) family transcription factors and concomitant recruitment of coactivators. Planar cell polarity (PCP) signaling leads to the activation of the small GTPases RHOA (RAS homologue gene-family member A) and RAC1, which activate the stress kinase JNK (Jun N-terminal kinase) and ROCK (RHO-associated coiled-coil-containing protein kinase 1) and leads to remodelling of the cytoskeleton and changes in cell adhesion and motility. WNT-Ca2+ signalling is mediated through G proteins and phospholipases and leads to transient increases in cytoplasmic free calcium that subsequently activate the kinase PKC (protein kinase C) and CAMKII (calcium calmodulin mediated kinase II) and the phosphatase calcineurin.
